Glyoxylate cycle in Salinibacterium xinjiangense

Class: Carbohydrate metabolism. Proteins placed by automatic annotation (unreviewed entries).

Sub-pathway: (S)-malate from isocitrate
Step 2 of 2: malate synthase (EC 2.3.3.9). Genes: SAMN06296378_1740 (A0A2C8ZN59)
  glyoxylate + acetyl-CoA + H2O = (S)-malate + CoA + H(+) [RHEA:18181]
